Thiamine diphosphate biosynthesis in Desulforapulum autotrophicum HRM2

Class: Cofactor biosynthesis. Proteins placed by automatic annotation (unreviewed entries).

Sub-pathway: thiamine phosphate from 4-amino-2-methyl-5-diphosphomethylpyrimidine and 4-methyl-5-(2-phosphoethyl)-thiazole
Step 1 of 1: thiamine phosphate synthase (EC 2.5.1.3). Genes: thiE (HRM2_15370, C0QA61)
  2-[(2R,5Z)-2-carboxy-4-methylthiazol-5(2H)-ylidene]ethyl phosphate + 4-amino-2-methyl-5-(diphosphooxymethyl)pyrimidine + 2 H(+) = thiamine phosphate + CO2 + diphosphate [RHEA:47844]
  4-methyl-5-(2-phosphooxyethyl)-thiazole + 4-amino-2-methyl-5-(diphosphooxymethyl)pyrimidine + H(+) = thiamine phosphate + diphosphate [RHEA:22328]
  2-(2-carboxy-4-methylthiazol-5-yl)ethyl phosphate + 4-amino-2-methyl-5-(diphosphooxymethyl)pyrimidine + 2 H(+) = thiamine phosphate + CO2 + diphosphate [RHEA:47848]

Not placed at a step:
Other members. Genes: HRM2_04290 (C0QGS2)
